A KEGG organism pathway
Organism: Paraglaciecola psychrophila (Prokaryotes > Bacteria > other Gammaproteobacteria > Paraglaciecola)
The steps and any description are KEGG's general ones. This genome's genes are matched to them by orthology.

Reactions
* trans-Cinnamate => cis-3-(3-Carboxyethenyl)-3,5-cyclohexadiene-1,2-diol. trans-Cinnamate + Oxygen + NADH + H+ <=> cis-3-(3-Carboxyethenyl)-3,5-cyclohexadiene-1,2-diol + NAD+ (R06783, EC 1.14.12.19). Catalysed by 3-phenylpropionate/trans-cinnamate dioxygenase ferredoxin reductase component: C427_3050.
* (3S)-3-Hydroxyadipyl-CoA => 3-Oxoadipyl-CoA. (3S)-3-Hydroxyadipyl-CoA + NAD+ <=> 3-Oxoadipyl-CoA + NADH + H+ (R06941, EC 1.1.1.157). Catalysed by 3-hydroxybutyryl-CoA dehydrogenase: C427_3534.
* Phenylpropanoate => cis-3-(Carboxy-ethyl)-3,5-cyclo-hexadiene-1,2-diol. Phenylpropanoate + Oxygen + NADH + H+ <=> cis-3-(Carboxy-ethyl)-3,5-cyclo-hexadiene-1,2-diol + NAD+ (R06782, EC 1.14.12.19). Catalysed by 3-phenylpropionate/trans-cinnamate dioxygenase ferredoxin reductase component: C427_3050.
* Phenylpyruvate <=> L-Phenylalanine. L-Phenylalanine + 2-Oxoglutarate <=> Phenylpyruvate + L-Glutamate (R00694, EC 2.6.1.1, 2.6.1.9). Catalysed by aspartate aminotransferase: C427_2452; histidinol-phosphate aminotransferase: C427_1196, C427_3913.
* Phenylpyruvate => 2-Hydroxyphenylacetate. Phenylpyruvate + Oxygen <=> 2-Hydroxyphenylacetate + CO2 (R01372, EC 1.13.11.27). Catalysed by 4-hydroxyphenylpyruvate dioxygenase: C427_3162.
* D-Phenylalanine <=> Phenylpyruvate. D-Phenylalanine + 2-Oxoglutarate <=> Phenylpyruvate + D-Glutamate (R01582, EC 2.6.1.21). Catalysed by D-alanine transaminase: C427_2460.
* 2-Phenylacetamide => Phenylacetic acid. 2-Phenylacetamide + H2O <=> Phenylacetic acid + Ammonia (R02540, EC 3.5.1.4). Catalysed by amidase: C427_0751.
* L-Phenylalanine => 2-Phenylacetamide. L-Phenylalanine + Oxygen <=> 2-Phenylacetamide + CO2 (R00698, EC 1.11.1.21). Catalysed by catalase-peroxidase: C427_0247, C427_0248, katG (C427_1211).
* Phenethylamine <=> Phenylacetaldehyde. Phenethylamine + Oxygen + H2O <=> Phenylacetaldehyde + Ammonia + Hydrogen peroxide (R02613, EC 1.4.3.4). Catalysed by monoamine oxidase: C427_3115.
* L-Phenylalanine => L-Tyrosine. Tetrahydrobiopterin + L-Phenylalanine + Oxygen <=> Dihydrobiopterin + L-Tyrosine + H2O (R01795, EC 1.14.16.1). Catalysed by phenylalanine-4-hydroxylase: phhA (C427_3616).

Name of this pathway: Phenylalanine metabolism - Paraglaciecola psychrophila
KEGG pathway gps00360
Class: Metabolism > Amino acid metabolism
